Phospholipid metabolism in Hymenobacter qilianensis

Class: Lipid metabolism. Proteins placed by automatic annotation (unreviewed entries).

Member: acyl phosphate:glycerol-3-phosphate acyltransferase (EC 2.3.1.275). Genes: plsY (H9L05_04520, A0A7H0GXF2)
  an acyl phosphate + sn-glycerol 3-phosphate = a 1-acyl-sn-glycero-3-phosphate + phosphate [RHEA:34075]
Member: phosphate acyltransferase (EC 2.3.1.274). Genes: plsX (H9L05_19370, A0A7H0GUR4)
  a fatty acyl-[ACP] + phosphate = an acyl phosphate + holo-[ACP] [RHEA:42292]
